MapMan bin: Cell wall organisation > cellulose > cellulose synthase complex (CSC) > CSC components
Species: Lotus japonicus
Database: MapMan bin assignment (PLAZA 5.0)
Identifier: 21.1.1.1
Parent bin: Cell wall organisation > cellulose > cellulose synthase complex (CSC)
Child terms with annotated genes: Cell wall organisation > cellulose > cellulose synthase complex (CSC) > CSC components > cellulose synthase (CesA) (13); Cell wall organisation > cellulose > cellulose synthase complex (CSC) > CSC components > class-A endo-1,4-beta-glucanase (KOR) (2)

Cell wall organisation > cellulose > cellulose synthase complex (CSC) > CSC components > cellulose synthase (CesA) (13):
- Lj1g0010499
- Lj1g0018474
- Lj3g0001305
- Lj3g0009245
- Lj3g0022442
- Lj4g0005276
- Lj4g0012523
- Lj5g0013805
- Lj5g0024099
- Lj6g0001764
- Lj6g0001896
- Lj6g0018174
- Lj6g0026167

Cell wall organisation > cellulose > cellulose synthase complex (CSC) > CSC components > class-A endo-1,4-beta-glucanase (KOR) (2):
Lj6g0011580 Lj6g0019315
